Galactose metabolism in Psychroflexus sediminis

Class: Carbohydrate metabolism. Proteins placed by automatic annotation (unreviewed entries).

Member: UDP-glucose--hexose-1-phosphate uridylyltransferase (EC 2.7.7.12). Genes: SAMN04488027_105151 (A0A1G7WDM4)
  alpha-D-galactose 1-phosphate + UDP-alpha-D-glucose = alpha-D-glucose 1-phosphate + UDP-alpha-D-galactose [RHEA:13989]
Member: UDP-glucose 4-epimerase (EC 5.1.3.2). Genes: SAMN04488027_10888 (A0A1G7XHN9)
  UDP-alpha-D-glucose = UDP-alpha-D-galactose [RHEA:22168]
